One subsystem of EMBL GEMs Microtetraspora glauca NRRL B 3735, a genome-scale metabolic model of Microtetraspora glauca NRRL B 3735: 10 reactions and 6 genes.
The model file names no subsystems; reactions are grouped by the subsystem or pathway that their identifiers have in BiGG, VMH, KEGG or MetaCyc, so a group may be only a fragment of its pathway.

- H2O + Two linked disacharide pentapeptide and tripeptide murein units (uncrosslinked, middle of chain) => D-Alanine + Two linked disacharide tetrapeptide and tripeptide murein units (uncrosslinked, middle of chain) in the periplasm. Murein D,D-carboxypeptidase (murein5p3p) (periplasm) (EC 3.4.16.4), encoded by WP_030495239.1 or WP_030495856.1 or WP_030498225.1.
- 2 Undecaprenyl-diphospho-N-acetylmuramoyl-(N-acetylglucosamine)-L-ala-D-glu-meso-2,6-diaminopimeloyl-D-ala-D-ala [cytosol] => 2 H+ [cytosol] + 2 Undecaprenyl diphosphate [cytosol] + Two linked disacharide pentapeptide murein units (uncrosslinked, middle of chain) [periplasm]. Murein polymerizing transglycosylase, encoded by WP_030492994.1 or WP_030495794.1.
- Two linked disacharide pentapeptide murein units (uncrosslinked, middle of chain) => D-Alanine + Two disacharide linked murein units, pentapeptide crosslinked tetrapeptide (A2pm->D-ala) (middle of chain) in the periplasm. Murein crosslinking transpeptidase 1A:(A2pm->D-ala) (periplasm), encoded by WP_030492806.1.
- H2O + Two disacharide linked murein units, pentapeptide crosslinked tetrapeptide (A2pm->D-ala) (middle of chain) => D-Alanine + Two disacharide linked murein units, tetrapeptide corsslinked tetrapeptide (A2pm->D-ala) (middle of chain) in the periplasm. Murein D,D-carboxypeptidase (murein5px4p) (periplasm) (EC 3.4.16.4), encoded by WP_030495239.1 or WP_030495856.1 or WP_030498225.1.
- Two linked disacharide pentapeptide murein units (uncrosslinked, middle of chain) => D-Alanyl-D-alanine + Two disacharide linked murein units, pentapeptide corsslinked tripeptide (A2pm->A2pm) (middle of chain) in the periplasm. Murein crosslinking transpeptidase 1B:(A2pm->A2pm) (periplasm), encoded by WP_030492806.1.
- H2O + Two linked disacharide pentapeptide murein units (uncrosslinked, middle of chain) => D-Alanine + Two linked disacharide pentapeptide and tetrapeptide murein units (uncrosslinked, middle of chain) in the periplasm. Murein D,D-carboxypeptidase (murein5p5p) (periplasm) (EC 3.4.16.4), encoded by WP_030495239.1 or WP_030495856.1 or WP_030498225.1.
- H2O + Two linked disacharide pentapeptide and tetrapeptide murein units (uncrosslinked, middle of chain) => D-Alanine + Two linked disacharide tetrapeptide murein units (uncrosslinked, middle of chain) in the periplasm. Murein D,D-carboxypeptidase (murein5p4p) (periplasm) (EC 3.4.16.4), encoded by WP_030495239.1 or WP_030495856.1 or WP_030498225.1.
- Undecaprenyl-diphospho-N-acetylmuramoyl-(N-acetylglucosamine)-L-ala-D-glu-meso-2,6-diaminopimeloyl-D-ala-D-ala [cytosol] + Two linked disacharide pentapeptide murein units (uncrosslinked, middle of chain) [periplasm] => H+ [cytosol] + Undecaprenyl diphosphate [cytosol] + Three linked disacharide pentapeptide murein units (uncrosslinked, middle of chain) [periplasm]. Murein polymerizing transglycosylase 2 (three linked units), no gene assigned.
- Three linked disacharide pentapeptide murein units (uncrosslinked, middle of chain) => 2 D-Alanine + Three disacharide linked murein units (pentapeptide crosslinked tetrapeptide (A2pm->D-ala) tetrapeptide corsslinked tetrapeptide (A2pm->D-ala)) (middle of chain) in the periplasm. Murein crosslinking transpeptidase 1A:(A2pm->D-ala) (periplasm), encoded by WP_030492806.1.
- H2O + Three disacharide linked murein units (pentapeptide crosslinked tetrapeptide (A2pm->D-ala) tetrapeptide corsslinked tetrapeptide (A2pm->D-ala)) (middle of chain) => D-Alanine + Three disacharide linked murein units (tetrapeptide crosslinked tetrapeptide (A2pm->D-ala) & tetrapeptide corsslinked tetrapeptide (A2pm->D-ala)) (middle of chain) in the periplasm. Murein D,D-carboxypeptidase (murein5px4px4p) (periplasm) (EC 3.4.16.4), encoded by WP_030495239.1 or WP_030495856.1 or WP_030498225.1.

Subsystem: Murein Biosynthesis